Pathway: Biosynthesis of various plant secondary metabolites - Stutzerimonas degradans
KEGG pathway sdeg00999
Organism: Stutzerimonas degradans (Prokaryotes > Bacteria > other Gammaproteobacteria > Stutzerimonas)
Genes are placed on KEGG's reference pathway by orthology. The organism may not use every step.
Class: Metabolism > Biosynthesis of other secondary metabolites

## Reactions
L-Methionine => S-Adenosyl-L-methionine. Orthophosphate + Diphosphate + S-Adenosyl-L-methionine <=> ATP + L-Methionine + H2O (R00177, EC 2.5.1.6). Catalysed by S-adenosylmethionine synthetase: GOM96_12075.
cis-beta-D-Glucosyl-2-hydroxycinnamate => cis-2-Hydroxycinnamate. cis-beta-D-Glucosyl-2-hydroxycinnamate + H2O <=> cis-2-Hydroxycinnamate + D-Glucose (R04998, EC 3.2.1.21). Catalysed by beta-glucosidase: bglX (GOM96_04290).
3-Dehydroshikimate => 3,5-Dehydroshikimate. 3-Dehydroshikimate + NADP+ <=> 3,5-Dehydroshikimate + NADPH + H+ (R12885, EC 1.1.1.25). Catalysed by shikimate dehydrogenase: aroE (GOM96_10580).
